4-hydroxybenzoate biosynthesis I (eukaryotes)

Organism: Zea mays CML228
Source: MaizeGDB_E2P2_CML228 E2P2 pathway table (computationally predicted pathway/genome database)

Reactions in order:
1. L-tyrosine + 2-oxoglutarate <=> 3-(4-hydroxyphenyl)pyruvate + L-glutamate (EC 2.6.1.1, 2.6.1.57, 2.6.1.5, 2.6.1.27; TYROSINE-AMINOTRANSFERASE-RXN)
   enzyme: aspartate transaminase, encoded by Zm00022ab050290, Zm00022ab123840, Zm00022ab124400, Zm00022ab138740, Zm00022ab286650, Zm00022ab288060, Zm00022ab342520, Zm00022ab342820
2. 3-(4-hydroxyphenyl)pyruvate + NADH + H+ => (R+)-3-(4-hydroxyphenyl)lactate + NAD+ (EC 1.1.1.110; HYDROXYPHENYLPYRUVATE-REDUCTASE-RXN)
   no enzyme is linked to this step in the database
3. (E)-4-coumaroyl-CoA + (R+)-3-(4-hydroxyphenyl)lactate <=> 4-coumarate + (R)-3-(4-hydroxyphenyl)lactoyl-CoA (EC 2.8.3.17; RXN-19897)
   no enzyme is linked to this step in the database
4. 4-coumarate + H2O => 4-hydroxybenzaldehyde + acetate (EC 3.7.1; RXN-8871)
   no enzyme is linked to this step in the database
5. 4-hydroxybenzaldehyde + NAD+ + H2O => 4-hydroxybenzoate + NADH + 2 H+ (EC 1.2.1.64; HYDROXYBENZALDEHYDE-OXIDATION-NAD-RXN)
   no enzyme is linked to this step in the database

Genes (8): Zm00022ab050290, Zm00022ab123840, Zm00022ab124400, Zm00022ab138740, Zm00022ab286650, Zm00022ab288060, Zm00022ab342520, Zm00022ab342820

Identifier: PWY-5754
Synonyms: p-hydroxybenzoate biosynthesis I (eukaryotes)
Pathway class: 4-Hydroxybenzoate Biosynthesis
Linked pathways: 4-hydroxybenzoate -> ubiquinol-6 biosynthesis from 4-hydroxybenzoate (eukaryotic); chorismate -> chorismate biosynthesis I
Evidence in the reference record: computational
